Trehalose biosynthesis in Cellulomonas carbonis T26

Class: Glycan biosynthesis. Proteins placed by automatic annotation (unreviewed entries).

Other members. Genes: N868_09775 (A0A0A0BX42)
